L-methionine biosynthesis via salvage pathway in Neotoma lepida

Class: Amino-acid biosynthesis. Proteins placed by automatic annotation (unreviewed entries).

Sub-pathway: L-methionine from S-methyl-5-thio-alpha-D-ribose 1-phosphate
Step 1 of 6: S-methyl-5-thioribose-1-phosphate isomerase (EC 5.3.1.23). Genes: MRI1 (A6R68_15268, A0A1A6H8K7)
  5-(methylsulfanyl)-alpha-D-ribose 1-phosphate = 5-(methylsulfanyl)-D-ribulose 1-phosphate [RHEA:19989]
Step 5 of 6: acireductone dioxygenase (Ni(2+)-requiring) (EC 1.13.11.53); acireductone dioxygenase (Fe(2+)-requiring) (EC 1.13.11.54). Genes: ADI1 (A6R68_04949, A0A1A6GME3)
  1,2-dihydroxy-5-(methylsulfanyl)pent-1-en-3-one + O2 = 3-(methylsulfanyl)propanoate + CO + formate + 2 H(+) [RHEA:14161]
  1,2-dihydroxy-5-(methylsulfanyl)pent-1-en-3-one + O2 = 4-methylsulfanyl-2-oxobutanoate + formate + 2 H(+) [RHEA:24504]
